A KEGG organism pathway
Organism: Bacillus shivajii (Prokaryotes > Bacteria > Bacilli > Bacillus)
Genes are placed on KEGG's reference pathway by orthology. The organism may not use every step.
Only part of this genome's gene assignments is listed here.

Reactions:
  L-Aspartate => 4-Phospho-L-aspartate. ATP + L-Aspartate <=> ADP + 4-Phospho-L-aspartate (R00480, EC 2.7.2.4). Catalysed by aspartate kinase: dapG (LGQ02_12430), LGQ02_15235.
  Pyruvate + L-Aspartate 4-semialdehyde => (2S,4S)-4-Hydroxy-2,3,4,5-tetrahydrodipicolinate. L-Aspartate 4-semialdehyde + Pyruvate <=> (2S,4S)-4-Hydroxy-2,3,4,5-tetrahydrodipicolinate + H2O (R10147, EC 4.3.3.7). Catalysed by 4-hydroxy-tetrahydrodipicolinate synthase: dapA (LGQ02_12425).
  (2S,4S)-4-Hydroxy-2,3,4,5-tetrahydrodipicolinate => 2,3,4,5-Tetrahydrodipicolinate. 2,3,4,5-Tetrahydrodipicolinate + NAD+ + H2O <=> (2S,4S)-4-Hydroxy-2,3,4,5-tetrahydrodipicolinate + NADH + H+ (R04198, EC 1.17.1.8). Catalysed by 4-hydroxy-tetrahydrodipicolinate reductase: dapB (LGQ02_08670).
  (2S,4S)-4-Hydroxy-2,3,4,5-tetrahydrodipicolinate => 2,3,4,5-Tetrahydrodipicolinate. 2,3,4,5-Tetrahydrodipicolinate + NADP+ + H2O <=> (2S,4S)-4-Hydroxy-2,3,4,5-tetrahydrodipicolinate + NADPH + H+ (R04199, EC 1.17.1.8). Catalysed by 4-hydroxy-tetrahydrodipicolinate reductase: dapB.

Other genes on the map:
  asd (LGQ02_12435): aspartate-semialdehyde dehydrogenase [K00133; EC 1.2.1.11]

The pathway described above: Monobactam biosynthesis - Bacillus shivajii
KEGG pathway bshi00261
Class: Metabolism > Biosynthesis of other secondary metabolites
